One subsystem of EMBL GEMs Phycicoccus cremeus CGMCC 1 6963, a genome-scale metabolic model of Phycicoccus cremeus CGMCC 1 6963: 10 reactions and 12 genes.
The model file names no subsystems; reactions are grouped by the subsystem or pathway that their identifiers have in BiGG, VMH, KEGG or MetaCyc, so a group may be only a fragment of its pathway.

reaction | equation | compartment | EC | gene rule | PMID
D-serine dehydrogenase | NADP+ + D-Serine ⇌ 2-Aminomalonate semialdehyde + H+ + NADPH | cytosol | - | WP_091761628.1 | -
L-serine dehydrogenase | NADP+ + L-Serine ⇌ 2-Aminomalonate semialdehyde + H+ + NADPH | cytosol | 1.1.1.276 | WP_091761628.1 | -
Glycerate kinase | ATP + (R)-Glycerate → D-Glycerate 2-phosphate + ADP + H+ | cytosol | 2.7.1.31 | WP_091759668.1 | -
Phosphoglycerate dehydrogenase | 3-Phospho-D-glycerate + NAD+ → 3-Phosphohydroxypyruvate + H+ + NADH | cytosol | 1.1.1.95 | WP_091755674.1 | -
Phosphoserine transaminase | 3-Phosphohydroxypyruvate + L-Glutamate → 2-Oxoglutarate + O-Phospho-L-serine | cytosol | 2.6.1.52 | WP_091761599.1 | -
Phosphoserine phosphatase (L-serine) | H2O + O-Phospho-L-serine → Phosphate + L-Serine | cytosol | 3.1.3.3 | WP_091760325.1 or WP_091762899.1 | -
Glycine hydroxymethyltransferase, reversible | L-Serine + 5,6,7,8-Tetrahydrofolate ⇌ Glycine + H2O + 5,10-Methylenetetrahydrofolate | cytosol | 2.1.2.1 | WP_091755774.1 | -
Glycine C-acetyltransferase | Acetyl-CoA + Glycine ⇌ L-2-Amino-3-oxobutanoate + CoA | cytosol | 2.3.1.37 | WP_091757292.1 | -
L-serine deaminase | L-Serine → Ammonium + Pyruvate | cytosol | 4.3.1.19 | WP_091762300.1 or WP_091762478.1 | -
L-threonine dehydrogenase | NAD+ + L-Threonine → L-2-Amino-3-oxobutanoate + H+ + NADH | cytosol | 1.1.1.103 | WP_091757294.1 or WP_091757398.1 | -

Subsystem: Glycine and Serine Metabolism